Organism: Alteromonas portus. Proteins placed by automatic annotation (unreviewed entries).

Sub-pathway: lipid IV(A) from (3R)-3-hydroxytetradecanoyl-[acyl-carrier-protein] and UDP-N-acetyl-alpha-D-glucosamine
Step 1 of 6: acyl-[acyl-carrier-protein]--UDP-N-acetylglucosamine O-acyltransferase (EC 2.3.1.129). Genes: lpxA (E5672_01945, A0A4U0ZJG7)
  a (3R)-hydroxyacyl-[ACP] + UDP-N-acetyl-alpha-D-glucosamine = a UDP-3-O-[(3R)-3-hydroxyacyl]-N-acetyl-alpha-D-glucosamine + holo-[ACP] [RHEA:67812]
Step 2 of 6: UDP-3-O-acyl-N-acetylglucosamine deacetylase (EC 3.5.1.108). Genes: lpxC (E5672_09670, A0A4U0ZIF7)
  a UDP-3-O-[(3R)-3-hydroxyacyl]-N-acetyl-alpha-D-glucosamine + H2O = a UDP-3-O-[(3R)-3-hydroxyacyl]-alpha-D-glucosamine + acetate [RHEA:67816]
Step 4 of 6: UDP-2,3-diacylglucosamine diphosphatase (EC 3.6.1.54). Genes: lpxH (E5672_14795, A0A4U0Z8X5)
  UDP-2-N,3-O-bis[(3R)-3-hydroxytetradecanoyl]-alpha-D-glucosamine + H2O = 2-N,3-O-bis[(3R)-3-hydroxytetradecanoyl]-alpha-D-glucosaminyl 1-phosphate + UMP + 2 H(+) [RHEA:25213]
Step 6 of 6: tetraacyldisaccharide 4'-kinase (EC 2.7.1.130). Genes: lpxK (E5672_06550, A0A4U0ZJI3)
  a lipid A disaccharide + ATP = a lipid IVA + ADP + H(+) [RHEA:67840]

Pathway: lipid IV(A) biosynthesis (glycolipid biosynthesis) in Alteromonas portus.
